A KEGG organism pathway
Organism: Tunturiibacter empetritectus (Prokaryotes > Bacteria > Acidobacteriota > Tunturiibacter)
Genes are placed on KEGG's reference pathway by orthology. The organism may not use every step.
Only part of this genome's gene assignments is listed here.

Reactions:
  Chloroacetic acid => Glycolate. Chloroacetic acid + H2O <=> Glycolate + Hydrochloric acid (R05287, EC 3.8.1.2). Catalysed by 2-haloacid dehalogenase: RBB75_11470.

Name of this pathway: Chlorocyclohexane and chlorobenzene degradation - Tunturiibacter empetritectus
KEGG pathway temp00361
Class: Metabolism > Xenobiotics biodegradation and metabolism
